One subsystem of EMBL GEMs Staphylococcus simiae CCM 7213, a genome-scale metabolic model of Staphylococcus simiae CCM 7213: 31 reactions and 1 gene.
The model file names no subsystems; reactions are grouped by the subsystem or pathway that their identifiers have in BiGG, VMH, KEGG or MetaCyc, so a group may be only a fragment of its pathway.

1. 23cAMP transport via diffusion (extracellular to periplasm)
   2',3'-Cyclic AMP [extracellular space] <-> 2',3'-Cyclic AMP [periplasm]

2. 23cCMP transport via diffusion (extracellular to periplasm)
   2',3'-Cyclic CMP [extracellular space] <-> 2',3'-Cyclic CMP [periplasm]

3. 23cGMP transport via diffusion (extracellular to periplasm)
   2',3'-Cyclic GMP [extracellular space] <-> 2',3'-Cyclic GMP [periplasm]

4. 23cUMP transport via diffusion (extracellular to periplasm)
   2',3'-Cyclic UMP [extracellular space] <-> 2',3'-Cyclic UMP [periplasm]

5. LalaDgluMdap (tripeptide) transport via diffusion (extracellular to periplasm)
   L-alanine-D-glutamate-meso-2,6-diaminoheptanedioate [extracellular space] <-> L-alanine-D-glutamate-meso-2,6-diaminoheptanedioate [periplasm]

6. LalaDgluMdapDala (pentapeptide) transport via diffusion (extracellular to periplasm)
   L-alanine-D-glutamate-meso-2,6-diaminoheptanedioate-D-alanine [extracellular space] <-> L-alanine-D-glutamate-meso-2,6-diaminoheptanedioate-D-alanine [periplasm]

7. D-alanyl-D-alanine (DalaDala) transport via diffusion (extracellular to periplasm)
   D-Alanyl-D-alanine [extracellular space] <-> D-Alanyl-D-alanine [periplasm]

8. L-alanine transport via diffusion (extracellular to periplasm)
   L-Alanine [extracellular space] <-> L-Alanine [periplasm]

9. Allantoin transport via diffusion (extracellular to periplasm)
   Allantoin [extracellular space] <-> Allantoin [periplasm]

10. GlcNAc-anhMurNAc transport via diffusion (extracellular to periplasm)
   N-Acetyl-D-glucosamine(anhydrous)N-Acetylmuramic acid [extracellular space] <-> N-Acetyl-D-glucosamine(anhydrous)N-Acetylmuramic acid [periplasm]

11. Beta-alanine transport via diffusion (extracellular to periplasm)
   Beta-Alanine [extracellular space] <-> Beta-Alanine [periplasm]

12. L-carnitine transport via diffusion (extracellular to periplasm)
   L-Carnitine [extracellular space] <-> L-Carnitine [periplasm]

13. L-cysteine transport via diffusion (extracellular to periplasm)
   L-Cysteine [extracellular space] <-> L-Cysteine [periplasm]

14. Cytidine transport via diffusion (extracellular to periplasm)
   Cytidine [extracellular space] <-> Cytidine [periplasm]

15. D-serine transport via diffusion (extracellular to periplasm)
   D-Serine [extracellular space] <-> D-Serine [periplasm]

16. Fructose 6-phosphate transport via diffusion (extracellular to periplasm)
   D-Fructose 6-phosphate [extracellular space] <-> D-Fructose 6-phosphate [periplasm]

17. Iron (III) transport via diffusion (extracellular to periplasm)
   Fe3+ [extracellular space] <-> Fe3+ [periplasm]

18. Glycerophoglycerol transport via diffusion (extracellular to periplasm)
   Glycerophosphoglycerol [extracellular space] <-> Glycerophosphoglycerol [periplasm]

19. Glycine transport via diffusion (extracellular to periplasm)
   Glycine [extracellular space] <-> Glycine [periplasm]

20. Guanosine transport via diffusion (extracellular to periplasm)
   Guanosine [extracellular space] <-> Guanosine [periplasm]

21. H2O transport via diffusion (extracellular to periplasm)
   H2O [extracellular space] <-> H2O [periplasm]
   Genes: none (spontaneous)

22. L-alanyl-L-glutamate transport via diffusion (extracellular to periplasm)
   L-alanine-L-glutamate [extracellular space] <-> L-alanine-L-glutamate [periplasm]

23. Melibiose transport via diffusion (extracellular to periplasm)
   Melibiose [extracellular space] <-> Melibiose [periplasm]

24. Ammonia transport via diffusion (extracellular to periplasm)
   Ammonium [extracellular space] <-> Ammonium [periplasm]
   Genes: none (spontaneous)

25. Nickel transport via diffusion (extracellular to periplasm)
   Nickel [extracellular space] <-> Nickel [periplasm]

26. Phosphate transport via diffusion (extracellular to periplasm)
   Phosphate [extracellular space] <-> Phosphate [periplasm]

27. Putrescine transport via diffusion (extracellular to periplasm)
   Putrescine [extracellular space] <-> Putrescine [periplasm]

28. Succinate transport via diffusion (extracellular to periplasm)
   Succinate [extracellular space] <-> Succinate [periplasm]

29. Sucrose transport transport via diffusion (extracellular to periplasm)
   Sucrose [extracellular space] <-> Sucrose [periplasm]

30. Sucrose transport via permease
   Sucrose [periplasm] -> Sucrose [cytosol]
   Genes: WP_002461628.1

31. Zinc (Zn+2) transport via diffusion (extracellular to periplasm)
   Zinc [extracellular space] <-> Zinc [periplasm]

Subsystem: Transport, Outer Membrane Porin